# Protein modification > acetylation > NatC N-terminal acetylase complex

Organism: Vanilla planifolia
Source: MapMan bin assignment (PLAZA 5.0)

Protein modification > acetylation > NatC N-terminal acetylase complex > catalytic component NAA30 (1):
HPP92_023026

Protein modification > acetylation > NatC N-terminal acetylase complex > auxiliary component NAA35 (1):
- HPP92_010843

Identifier: 18.2.3
Parent bin: Protein modification > acetylation
Child terms with annotated genes: Protein modification > acetylation > NatC N-terminal acetylase complex > catalytic component NAA30 (1); Protein modification > acetylation > NatC N-terminal acetylase complex > auxiliary component NAA35 (1)
